DNA damage response > interstrand crosslink (ICL) repair > dsDNA helicase (FANCJ)
Zea mays, MapMan bin assignment (PLAZA 5.0)

Identifier: 14.8.2
Parent bin: DNA damage response > interstrand crosslink (ICL) repair

Genes assigned to this bin (1):
- LOC103633141 (Fanconi anemia group J protein homolog)
